L-arginine biosynthesis in Paraburkholderia lycopersici

Class: Amino-acid biosynthesis. Proteins placed by automatic annotation (unreviewed entries).

Sub-pathway: N(2)-acetyl-L-ornithine from L-glutamate
Step 1 of 4: amino-acid N-acetyltransferase (EC 2.3.1.1). Genes: argA (SAMN05421548_103259, A0A1G6I579)
  L-glutamate + acetyl-CoA = N-acetyl-L-glutamate + CoA + H(+) [RHEA:24292]
Step 1 of 4: amino-acid N-acetyltransferase (EC 2.3.1.1); glutamate N-acetyltransferase (EC 2.3.1.35). Genes: argJ (SAMN05421548_12967, A0A1G6Z3B3)
  L-glutamate + acetyl-CoA = N-acetyl-L-glutamate + CoA + H(+) [RHEA:24292]
  N(2)-acetyl-L-ornithine + L-glutamate = N-acetyl-L-glutamate + L-ornithine [RHEA:15349]
Step 2 of 4: acetylglutamate kinase (EC 2.7.2.8). Genes: argB (SAMN05421548_101538, A0A1G6H0I0)
  N-acetyl-L-glutamate + ATP = N-acetyl-L-glutamyl 5-phosphate + ADP [RHEA:14629]
Step 3 of 4: N-acetyl-gamma-glutamyl-phosphate reductase (EC 1.2.1.38). Genes: argC (SAMN05421548_11619, A0A1G6SWC3)
  N-acetyl-L-glutamate 5-semialdehyde + phosphate + NADP(+) = N-acetyl-L-glutamyl 5-phosphate + NADPH + H(+) [RHEA:21588]
Step 4 of 4: acetylornithine transaminase (EC 2.6.1.11). Genes: argD (SAMN05421548_105108, A0A1G6K5U4), argD (SAMN05421548_106208, A0A1G6LET1)
  N(2)-acetyl-L-ornithine + 2-oxoglutarate = N-acetyl-L-glutamate 5-semialdehyde + L-glutamate [RHEA:18049]

Sub-pathway: carbamoyl phosphate from bicarbonate
Step 1 of 1: carbamoyl-phosphate synthase (glutamine-hydrolyzing) (EC 6.3.5.5). Genes: carA (SAMN05421548_121116, A0A1G6VRH7)
  hydrogencarbonate + L-glutamine + 2 ATP + H2O = carbamoyl phosphate + L-glutamate + 2 ADP + phosphate + 2 H(+) [RHEA:18633]
  L-glutamine + H2O = L-glutamate + NH4(+) [RHEA:15889]
Step 1 of 1: carbamoyl-phosphate synthase (glutamine-hydrolyzing) (EC 6.3.5.5); carbamoyl-phosphate synthase (ammonia) (EC 6.3.4.16). Genes: carB (SAMN05421548_121117, A0A1G6VU12)
  hydrogencarbonate + L-glutamine + 2 ATP + H2O = carbamoyl phosphate + L-glutamate + 2 ADP + phosphate + 2 H(+) [RHEA:18633]
  hydrogencarbonate + NH4(+) + 2 ATP = carbamoyl phosphate + 2 ADP + phosphate + 2 H(+) [RHEA:18029]

Sub-pathway: L-arginine from L-ornithine and carbamoyl phosphate
Step 1 of 3: ornithine carbamoyltransferase (EC 2.1.3.3). Genes: SAMN05421548_1036 (A0A1G6HLB7), SAMN05421548_105171 (A0A1G6KBR8), SAMN05421548_14612 (A0A1G7CKC1)
  carbamoyl phosphate + L-ornithine = L-citrulline + phosphate + H(+) [RHEA:19513]
Step 2 of 3: argininosuccinate synthase (EC 6.3.4.5). Genes: argG (SAMN05421548_102144, A0A1G6HC18)
  L-citrulline + L-aspartate + ATP = 2-(N(omega)-L-arginino)succinate + AMP + diphosphate + H(+) [RHEA:10932]
Step 3 of 3: argininosuccinate lyase (EC 4.3.2.1). Genes: argH (SAMN05421548_109146, A0A1G6NSX6)
  2-(N(omega)-L-arginino)succinate = fumarate + L-arginine [RHEA:24020]
